Triacylglycerol biosynthesis in Homarus americanus

Class: Glycerolipid metabolism. Proteins placed by automatic annotation (unreviewed entries).

Member: diacylglycerol O-acyltransferase (EC 2.3.1.20); long-chain-alcohol O-fatty-acyltransferase (EC 2.3.1.75). Genes: Hamer_G010828 (A0A8J5JVT9)
  an acyl-CoA + a 1,2-diacyl-sn-glycerol = a triacyl-sn-glycerol + CoA [RHEA:10868]
  a long chain fatty alcohol + a fatty acyl-CoA = a long-chain alcohol wax ester + CoA [RHEA:38443]
